Cellular respiration > oxidative phosphorylation > NADH dehydrogenase complex > non-core modules > alpha subcomplex > component NDUFA12
Schrenkiella parvula, MapMan bin assignment (PLAZA 5.0)

Identifier: 2.4.1.4.1.9
Parent bin: Cellular respiration > oxidative phosphorylation > NADH dehydrogenase complex > non-core modules > alpha subcomplex

Genes assigned to this bin (1):
- Sp3g02140
